# Polyamine metabolism > polyamine degradation > FAD-dependent polyamine oxidase activities > cytosolic polyamine oxidase (PAO1)

Organism: Zea mays
Source: MapMan bin assignment (MapMan store resource 537)

Genes assigned to this bin (2):
- LOC541983 (polyamine oxidase 1)
- Zm00001d028172

Identifier: 8.5.2.1
Parent bin: Polyamine metabolism > polyamine degradation > FAD-dependent polyamine oxidase activities
